fructose 2,6-bisphosphate biosynthesis

Organism: Arabidopsis thaliana Ler
Source: LerCyc enzyme list, placed on PMN pathways by enzyme name (computationally predicted pathway/genome database)

Steps:
1. H2O + β-D-fructose 2,6-bisphosphate => phosphate + β-D-fructofuranose 6-phosphate (EC 3.1.3.46; 3.1.3.46-RXN)
   enzyme: fructose-2,6-bisphosphatase, encoded by GENE-AXX17_AT5G62380, GENE-AXX17_AT1G06730, GENE-AXX17_AT4G43710, GENE-AXX17_AT1G13280
   follows step 2
2. β-D-fructofuranose 6-phosphate + ATP => H+ + β-D-fructose 2,6-bisphosphate + ADP (EC 2.7.1.105; 6-PHOSPHOFRUCTO-2-KINASE-RXN)
   enzyme: fructose-6P, 2 kinase, encoded by GENE-AXX17_AT5G62380, GENE-AXX17_AT1G06730

Genes (4): GENE-AXX17_AT5G62380, GENE-AXX17_AT1G06730, GENE-AXX17_AT4G43710, GENE-AXX17_AT1G13280

Identifier: PWY66-423
Pathway class: Metabolic Regulator Biosynthesis
Evidence in the reference record: computational

Summary (from the reference record of this pathway):
General Background Fructose-2,6-bisphosphate is a potent allosteric regulator with dual simultaneous functions. It is an activator of phosphofructokinase and an inhibitor of fructose-1,6-bisphosphatase, the key rate-limiting enzymes of glycolysis and gluconeogenesis, respectively [PMID 1657152, 8393580, 7574501]. In plants β-D-fructose 2,6-bisphosphate is a key regulator of primary carbohydrate metabolism in photosynthetic tissues [PMID 10899575]. An increased concentration of intracellular β-D-fructose 2,6-bisphosphate increases glycolytic flux, while at low concentrations of the metabolite, there is a net increase in gluconeogenic flux [PMID 12379646]. The metabolic role of β-D-fructose 2,6-bisphosphate has great potential for therapeutic intervention in type II diabetes [PMID 11165514]. About this Pathway Mammals and plants have bifunctional 6-phosphofructo-2-kinase/fructose-2,6-bisphosphatases (PFK/FBPases) that catalyze both the synthesis and degradation of β-D-fructose 2,6-bisphosphate due to two independent catalytic domains in a single polypeptide chain. The kinase domain is localized within the amino-terminal part of the enzyme, and the bisphosphatase domain is in the carboxy-terminal region [PMID 16839880].TIGAR, a novel p53-inducible protein, only catalyzes the dephosphorylation of β-D-fructose 2,6-bisphosphate. In fungi two different enzymes catalyze the two functions. It has been suggested that the primary role of the enzyme is protection against oxidative stress [PMID 16839880]. It increases flux through gluconeogenesis, which increases the isomerization of β-D-fructofuranose 6-phosphate to D-glucopyranose 6-phosphate. The latter metabolite is diverted into the pentose phosphate pathway resulting in the generation of NADPH required for glutathione-peroxide redox reactions and glutathione-glutaredoxin redox reactions and production of glutathione, an important anti-oxidant.
